RNA processing > RNA homeostasis > NMD Nonsense-Mediated Decay > SMG1C protein kinase complex > component SMG9
Marchantia polymorpha, MapMan bin assignment (MapMan store resource 538)

Identifier: 16.4.6.2.3
Parent bin: RNA processing > RNA homeostasis > NMD Nonsense-Mediated Decay > SMG1C protein kinase complex

Genes assigned to this bin (1):
- mapoly0015s0191
